Pathway: Base excision repair - Anoxybacter fermentans
KEGG pathway aft03410
Organism: Anoxybacter fermentans (Prokaryotes > Bacteria > Clostridia > Anoxybacter)
Projected from a reference pathway through KEGG orthologs, so not all of it need apply to this organism.
Only part of this genome's gene assignments is listed here.
Class: Genetic Information Processing > Replication and repair

Genes:
- BBF96_00835: DNA ligase (NAD(+)) LigA [K01972; EC 6.5.1.2]
